Organism: Oryza officinalis

Inferred computationally, by protein orthology, from the curated rice pathway; names of forms and residue numbers follow that pathway's proteins.

Steps, following the curated links (steps without a link are placed after those that make their inputs):

1. Conversion of uracil to dihydrouracil
Inputs: NADPH + Ura
Outputs: 5,6-Dihydrouracil + NADP+
Takes place in: plastid stroma
Catalyst: OfLcomp4460_c0_seq1, dihydropyrimidine dehydrogenase (NADP+) activity (EC 1.3.1.2)
Where:
  Ura = uracil

2. Conversion of dihydrouracil to ureidopropionate
Inputs: H2O + 5,6-Dihydrouracil
Outputs: UPROP
Takes place in: cytosol
Catalyst: Homologues of dihydropyrimidinase, dihydropyrimidinase activity (EC 3.5.2.2)
Where:
  UPROP = N-carbamoyl-beta-alaninate
  Homologues of dihydropyrimidinase = any of OfLcomp15074_c0_seq1, OfLcomp15074_c0_seq2
Next: step 3

3. Formation of Beta-alanine from ureidopropionate
Inputs: H2O + UPROP
Outputs: NH3 + CO2 + b-Ala
Takes place in: cytosol
Catalyst: Homologues of Beta-ureidopropionase, beta-ureidopropionase activity (EC 3.5.1.6)
Where:
  b-Ala = beta-alanine zwitterion
  Homologues of Beta-ureidopropionase = any of OfLcomp6739_c0_seq1, OfLcomp159524_c0_seq1

Genes (5): OfLcomp15074_c0_seq1, OfLcomp15074_c0_seq2, OfLcomp159524_c0_seq1, OfLcomp4460_c0_seq1, OfLcomp6739_c0_seq1

Name of the pathway: Beta-alanine biosynthesis III
Plant Reactome R-OOF-1119297; GO: beta-alanine biosynthetic process (GO:0019483)

Part of: Amino acid biosynthesis